Terpenoid backbone biosynthesis in Filifactor alocis ATCC 35896
Subsystem of AGORA2 Filifactor alocis ATCC 35896, a genome-scale metabolic model of Filifactor alocis ATCC 35896, version 2.01. It holds 14 reactions and 9 genes.

1. 1-deoxy-D-xylulose 5-phosphate synthase (DXPS), EC 4.1.3.37
   Glyceraldehyde 3-phosphate + H+ + Pyruvate -> CO2 + 1-deoxy-D-xylulose 5-phosphate  (cytosol)
   Genes: 546269.5.1429.peg

2. 1-deoxy-D-xylulose reductoisomerase, reversible (DXPRIr), EC 1.1.1.267
   1-deoxy-D-xylulose 5-phosphate + H+ + NADPH <-> 2-C-methyl-D-erythritol 4-phosphate + NADP+  (cytosol)
   Genes: g.26890.CDS.1592

3. 2-C-methyl-D-erythritol 4-phosphate cytidylyltransferase (MEPCT), EC 2.7.7.60
   2-C-methyl-D-erythritol 4-phosphate + CTP + H+ -> 4-(cytidine 5-diphospho)-2-C-methyl-D-erythritol + Diphosphate  (cytosol)
   Genes: g.26890.CDS.419

4. 4-(cytidine 5-diphospho)-2-C-methyl-D-erythritol kinase (CDPMEK), EC 2.7.1.148
   4-(cytidine 5-diphospho)-2-C-methyl-D-erythritol + ATP -> 2-phospho-4-(cytidine 5-diphospho)-2-C-methyl-D-erythritol + ADP + H+  (cytosol)
   Genes: g.26890.CDS.594

5. 2-C-methyl-D-erythritol 2,4-cyclodiphosphate synthase (MECDPS), EC 4.6.1.12
   2-phospho-4-(cytidine 5-diphospho)-2-C-methyl-D-erythritol -> 2-C-methyl-D-erythritol 2,4-cyclodiphosphate + CMP  (cytosol)
   Genes: g.26890.CDS.665

6. 2C-methyl-D-erythritol 2,4 cyclodiphosphate dehydratase (MECDPDH2), EC 1.17.7.1
   2-C-methyl-D-erythritol 2,4-cyclodiphosphate + NADH -> 1-hydroxy-2-methyl-2-(E)-butenyl 4-diphosphate + H2O + NAD+  (cytosol)
   Genes: g.26890.CDS.223

7. 1-hydroxy-2-methyl-2-(E)-butenyl 4-diphosphate reductase (dmpp) (DMPPS), EC 1.17.1.2
   1-hydroxy-2-methyl-2-(E)-butenyl 4-diphosphate + H+ + NADH -> Dimethylallyl diphosphate + H2O + NAD+  (cytosol)
   Genes: g.26890.CDS.1512

8. 4-hydroxy-3-methylbut-2-enyl diphosphate reductase (NADP), reversible (DMPPS2r), EC 1.17.1.2
   1-hydroxy-2-methyl-2-(E)-butenyl 4-diphosphate + H+ + NADPH <-> Dimethylallyl diphosphate + H2O + NADP+  (cytosol)
   Genes: g.26890.CDS.1512

9. 1-hydroxy-2-methyl-2-(E)-butenyl 4-diphosphate reductase (ipdp) (IPDPS), EC 1.17.1.2
   1-hydroxy-2-methyl-2-(E)-butenyl 4-diphosphate + H+ + NADH -> H2O + Isopentenyl diphosphate + NAD+  (cytosol)
   Genes: g.26890.CDS.1512

10. geranylgeranyltranstransferase (GGTT), EC 2.5.1.81
   2-trans,6-trans,10-trans-geranylgeranyl diphosphate(3-) + Isopentenyl diphosphate -> all-trans-Pentaprenyl diphosphate + Diphosphate  (cytosol)
   Genes: g.26890.CDS.461 or g.26890.CDS.549

11. trans-pentaprenyltranstransferase (PPTT), EC 2.5.1.90
   Isopentenyl diphosphate + all-trans-Pentaprenyl diphosphate -> all-trans-Hexaprenyl diphosphate + Diphosphate  (cytosol)
   Genes: g.26890.CDS.461 or g.26890.CDS.549

12. trans-hexaprenyltranstransferase (HEXTT), EC 2.5.1.30
   all-trans-Hexaprenyl diphosphate + Isopentenyl diphosphate -> all-trans-Heptaprenyl diphosphate + Diphosphate  (cytosol)
   Genes: g.26890.CDS.461 or (unknown gene and g.26890.CDS.549)

13. all-trans-Heptaprenyltransferase (HETT), EC 2.5.1.90
   all-trans-Heptaprenyl diphosphate + Isopentenyl diphosphate -> all-trans-Octaprenyl diphosphate + Diphosphate  (cytosol)
   Genes: g.26890.CDS.461

14. isopentenyl-diphosphateNAD(P)+ oxidoreductase (IPDPS2), EC 1.17.1.2
   1-hydroxy-2-methyl-2-(E)-butenyl 4-diphosphate + H+ + NADPH -> H2O + Isopentenyl diphosphate + NADP+  (cytosol)
   Genes: g.26890.CDS.1512

Genes: g.26890.CDS.594, g.26890.CDS.1512, g.26890.CDS.1592, 546269.5.1429.peg, g.26890.CDS.461, g.26890.CDS.549, g.26890.CDS.223, g.26890.CDS.665, g.26890.CDS.419